Glycine biosynthesis in Acinetobacter haemolyticus CIP 64.3 = MTCC 9819

Class: Amino-acid biosynthesis. Proteins placed by automatic annotation (unreviewed entries).

Sub-pathway: glycine from L-serine
Step 1 of 1: glycine hydroxymethyltransferase (EC 2.1.2.1). Genes: glyA (F927_01481, N9GGS5)
  (6R)-5,10-methylene-5,6,7,8-tetrahydrofolate + glycine + H2O = (6S)-5,6,7,8-tetrahydrofolate + L-serine [RHEA:15481]
